EMBL GEMs Nitrosococcus oceani ATCC 19707, a genome-scale metabolic model of Nitrosococcus oceani ATCC 19707: subsystems with one or two reactions
The model file names no subsystems; reactions are grouped by the subsystem or pathway that their identifiers have in BiGG, VMH, KEGG or MetaCyc, so a group may be only a fragment of its pathway.

Benzoate degradation
1. 3-oxoadipyl-CoA thiolase (3OXCOAT), EC 2.3.1.174
   CoA + 3-Oxoadipyl-CoA => Acetyl-CoA + Succinyl-CoA  (cytosol)
   Genes: WP_002808695.1

Urea cycle and metabolism of amino groups
1. 4-Aminobutyraldehyde:NAD+ oxidoreductase (4ABUTD), EC 1.2.1.3
   4-Aminobutanal + H2O + NADP+ => 4-Aminobutanoate + 2 H+ + NADPH  (cytosol)
   Genes: WP_002812053.1

Fatty Acid Degradation
1. Acyl-CoA dehydrogenase (hexanoyl-CoA) (ACOAD2), EC 1.3.1.44
   H+ + Trans-Hex-2-enoyl-CoA + NADH => Hexanoyl-CoA (n-C6:0CoA) + NAD+  (cytosol)
   Genes: WP_002808808.1

Propanoate metabolism
1. Acetyl-CoA synthase (propionate) (ACS2), EC 6.2.1.17
   ATP + CoA + Propionate (n-C3:0) => AMP + Propanoyl-CoA + Diphosphate  (cytosol)
   Genes: WP_011330843.1

Pyruvate Met
1. Acylphosphatase (2) (ACYP_2), EC 3.6.1.7
   Acetyl phosphate + H2O => Acetate + H+ + Phosphate  (cytosol)
   Genes: WP_011330504.1

Nucleotides and nucleic acids
1. Deoxycytidine kinase (ADADir), EC 2.7.1.145, 2.7.1.213, 2.7.1.74
   ATP + Deoxycytidine => ADP + DCMP + H+  (cytosol)

Nucleotide Metabolism
1. Adenylate kinase (Inorganic triphosphate) (ADK2), EC 2.7.4.3
   AMP + Inorganic triphosphate <=> ADP + Diphosphate  (cytosol)
   Genes: WP_002813176.1
2. 5-Methylcytosine aminohydrolase (MCSNAH), EC 3.5.4.1
   H+ + H2O + 5-Methylcytosine <=> Ammonium + Thymine  (cytosol)
   Genes: WP_002814349.1

Nucleotides
1. Adenylate kinase (d form) (ADKd)
   DAMP + DATP <=> 2 DADP  (cytosol)
   Genes: WP_002813176.1
2. Sulfate adenylyltransferase (SADT), EC 2.7.7.4
   ATP + H+ + Sulfate => Adenosine 5'-phosphosulfate + Diphosphate  (cytosol)
   Genes: WP_002810129.1 and WP_011330909.1

Purine synthesis
1. Adenosine kinase (ADNK3)
   Adenosine + GTP => AMP + GDP + H+  (cytosol)
   Genes: WP_004164013.1
2. Adenosine kinase (ADNK4)
   Adenosine + DGTP => AMP + DGDP + H+  (cytosol)
   Genes: WP_004164013.1

Coenzymes and prosthetic groups
1. 4 amino 5 hydroxymethyl 2 methylpyrimidine synthetase (AHMMPS_1)
   5-amino-1-(5-phospho-D-ribosyl)imidazole + H2O => 4-Amino-5-hydroxymethyl-2-methylpyrimidine + Glycolaldehyde + 0.5 O2 + Phosphate  (cytosol)

IMP Biosynthesis
1. Phosphoribosylaminoimidazole carboxylase (AIRCr), EC 4.1.1.21
   5-amino-1-(5-phospho-D-ribosyl)imidazole + CO2 <=> 5-amino-1-(5-phospho-D-ribosyl)imidazole-4-carboxylate + H+  (cytosol)
   Genes: WP_002812672.1

TCA cycle
1. Pyruvate dehydrogenase (dihydrolipoamide dehydrogenase) reversible (PDHcr), EC 1.8.1.4
   NAD+ + Dihydrolipoamide => H+ + NADH + Lipoamide  (cytosol)
   Genes: WP_002812835.1
2. Oxoglutarate dehydrogenase (lipoamide) (AKGDa), EC 1.2.4.2
   2-Oxoglutarate + H+ + Lipoamide <=> CO2 + S Succinyldihydrolipoamide  (cytosol)
   Genes: WP_002812689.1

Stickland Reaction
1. D-alanine transaminase (ALATA_D), EC 2.6.1.21
   2-Oxoglutarate + D-Alanine <=> D-Glutamate + Pyruvate  (cytosol)
   Genes: WP_002812784.1

Redox Metabolism
1. Aldehyde dehydrogenase  formaldehyde  NAD (ALDD1), EC 1.2.1.46
   Formaldehyde + H2O + NAD+ => Formate + 2 H+ + NADH  (cytosol)
   Genes: WP_002814365.1

Glycine, serine and threonine metabolism
1. Betaine-aldehyde dehydrogenase (BETALDHx), EC 1.2.1.8
   Betaine aldehyde + H2O + NAD+ => Glycine betaine + 2 H+ + NADH  (cytosol)
2. SER AL (SER_AL), EC 4.3.1.19
   L-Serine => H+ + Pyruvate + Ammonia  (cytosol)
   Genes: WP_002812721.1

Transport, ABC system
1. Choline sulfate ABC transporter (CHOLSabc)
   ATP [cytosol] + H2O [cytosol] + Choline sulfate [periplasm] => ADP [cytosol] + H+ [cytosol] + Phosphate [cytosol] + Choline sulfate [cytosol]

Alternate Carbon and Nitrogen source, Amines and Polyamines Metabolism
1. CHOLINE-SULFATASE-RXN (CHOLSH), EC 3.1.6.6
   H2O + Choline sulfate => Choline + H+ + Sulfate  (cytosol)
   Genes: WP_002813144.1

Membrane bioenergetics
1. Menauinol oxidase  72 protons (CYTB_B3)
   4 H+ [cytosol] + 0.5 O2 [cytosol] + Menaquinol 7 [cytosol] => H2O [cytosol] + 4 H+ [extracellular space] + Menaquinone 7 [cytosol]

Riboflavin metabolism
1. GTP cyclohydrolase II (GTPCII)
   GTP + 3 H2O => Formate + 2 H+ + Diphosphate + 2 5 Diamino 6 hydroxy 4 5 phosphoribosylamino pyrimidine  (cytosol)
   Genes: WP_002810166.1
2. Diaminohydroxyphosphoribosylaminopyrimidine deaminase (DHPPDA)
   H+ + H2O + 2 5 Diamino 6 hydroxy 4 5 phosphoribosylamino pyrimidine => 5-Amino-6-(5'-phosphoribosylamino)uracil + Ammonium  (cytosol)
   Genes: WP_002808787.1 or WP_002808953.1

Fatty acid activation
1. Fatty acid  CoA ligase  hexadecanoate (FACOAL160), EC 6.2.1.3
   ATP + CoA + Hexadecanoate (n-C16:0) => AMP + Palmitoyl-CoA (n-C16:0CoA) + Diphosphate  (cytosol)
   Genes: WP_002810896.1

Membrane Metabolism
1. GGLUCT2
   5 L Glutamyl L alanine => L-Alanine + 5-Oxoproline  (cytosol)

Galactose metabolism
1. Beta-glucuronidase (tryptophanyl) (GLCAASE3)
   H2O + Tryptophanyl-beta-D-glucuronide => D-Glucuronate + H+ + L-Tryptophan  (cytosol)
2. Glucuronosyltransferase (tryptophanyl) (GLCURT)
   L-Tryptophan + UDP-D-glucuronate <=> UDP + Tryptophanyl-beta-D-glucuronide  (cytosol)

Glycerolipid metabolism
1. D-Glyceraldehyde dehydrogenase (GLYALDDr), EC 1.2.1.3
   D-Glyceraldehyde + H2O + NAD+ => (R)-Glycerate + 2 H+ + NADH  (cytosol)
   Genes: WP_002812053.1 or WP_002814365.1

Glyoxylate Metabolism
1. Glycerate kinase (GLYCK), EC 2.7.1.31
   ATP + (R)-Glycerate => 3-Phospho-D-glycerate + ADP + H+  (cytosol)
   Genes: WP_002813661.1
2. Glycolate dehydrogenase (NAD) (GLYCLTDx), EC 1.1.1.79
   Glyoxylate + H+ + NADH => Glycolate + NAD+  (cytosol)
   Genes: WP_002810340.1

Terpenoid backbone biosynthesis
1. Hydroxymethylglutaryl-CoA lyase (HMGL), EC 4.1.3.4
   Hydroxymethylglutaryl CoA => Acetoacetate + Acetyl-CoA  (cytosol)
   Genes: WP_002809231.1

Citrate cycle (TCA cycle)
1. Isocitrate dehydrogenase (NAD) (ICDHx), EC 1.1.1.41
   Isocitrate + NAD+ <=> 2-Oxoglutarate + CO2 + NADH  (cytosol)

Channel-type facilitator
1. Potassium transport out via proton antiport (Kt3r)
   Potassium [cytosol] + H+ [extracellular space] => H+ [cytosol] + Potassium [extracellular space]
   Genes: WP_002810904.1 or WP_002811485.1

Starch and sucrose metabolism
1. Alpha glucosidase (MALT), EC 3.2.1.20
   H2O + Maltose => 2 D-Glucose  (cytosol)
   Genes: WP_002809653.1

Polyprenyl Metabolism
1. 2C-methyl-D-erythritol 2,4 cyclodiphosphate dehydratase (MECDPDH)
   2-C-methyl-D-erythritol 2,4-cyclodiphosphate + H+ => 1-hydroxy-2-methyl-2-(E)-butenyl 4-diphosphate + H2O  (cytosol)
   Genes: WP_002810560.1

Inositol phosphate metabolism
1. Myo Inositol 1 phosphate synthase (MI1PS), EC 5.5.1.4
   D-Glucose 6-phosphate => 1D-myo-Inositol 1-phosphate  (cytosol)
   Genes: WP_002812947.1

1 2 Propanediol Catabolism
1. Methylmalonate-semialdehyde dehydrogenase (propanol) (MMSAD2), EC 1.2.1.87
   CoA + NAD+ + Propanal <=> H+ + NADH + Propanoyl-CoA  (cytosol)

Nicotinate and nicotinamide metabolism
1. NAPRTase (NAPRT), EC 2.4.2.11
   H+ + Nicotinate + 5-Phospho-alpha-D-ribose 1-diphosphate => Nicotinate D-ribonucleotide + Diphosphate  (cytosol)
   Genes: WP_002809738.1

Other
1. Ammomnium proton dissociation (NH3c)
   H+ + Ammonia <=> Ammonium  (cytosol)
   Genes: none (spontaneous)

Biomass and maintenance functions
1. Nucleoside-triphosphatase (ATP) (NTP1), EC 3.6.4.9
   ATP + H2O => ADP + H+ + Phosphate  (cytosol)
   Genes: WP_002811989.1 or WP_004269145.1
2. ATP maintenance requirement (ATPM), EC 3.6.1.15, 3.6.1.3, 3.6.1.5
   ATP + H2O => ADP + H+ + Phosphate  (cytosol)
   Genes: none (spontaneous)

Nitrite metabolism
1. NTRARz
   Nitrate + Reduced thioredoxin => H2O + Nitrite + Oxidized thioredoxin  (cytosol)
   Genes: WP_002810527.1

Glutathione metabolism
1. 5-Oxoproline amidohydrolase (ATP-hydrolysing) (ir) (OPAH), EC 3.5.2.9
   ATP + 2 H2O + 5-Oxoproline => ADP + L-Glutamate + H+ + Phosphate  (cytosol)
   Genes: WP_011330316.1

Gluconeogenesis
1. Pyruvate dehydrogenase (lipoamide) (PDHa), EC 1.2.4.1
   H+ + Pyruvate + Lipoamide => CO2 + S-Acetyldihydrolipoamide  (cytosol)
   Genes: WP_002809021.1 or WP_002809152.1
2. Pyruvate dehydrogenase (dihydrolipoamide) reversible (PDHbr), EC 2.3.1.12
   CoA + S-Acetyldihydrolipoamide <=> Acetyl-CoA + Dihydrolipoamide  (cytosol)
   Genes: WP_011330605.1

Respiration
1. Polyphosphate kinase (PPK2r)
   ATP + Diphosphate => ADP + Inorganic triphosphate  (cytosol)
   Genes: WP_002809537.1 or WP_002809847.1
2. Polyphosphate kinase (PPKr)
   ATP + Phosphate => ADP + Diphosphate  (cytosol)
   Genes: WP_002809537.1

Putative Transporters
1. 3-phenylpropionate transport via proton symport, reversible (PPPNt2r)
   H+ [extracellular space] + Phenylpropanoate [extracellular space] <=> H+ [cytosol] + Phenylpropanoate [cytosol]
   Genes: WP_002813172.1

Glycogen and sucrose metabolism
1. Sucrose phosphate synthase (SPS), EC 2.4.1.14
   D-Fructose 6-phosphate + UDPglucose => H+ + Sucrose 6-phosphate + UDP  (cytosol)
   Genes: WP_002812821.1
2. Sucrose-phosphate phosphatase (SPP), EC 3.1.3.24
   H2O + Sucrose 6-phosphate => Phosphate + Sucrose  (cytosol)
   Genes: WP_002813182.1

Alanine, aspartate and glutamate metabolism
1. Serine-pyruvate aminotransferase (SPTc), EC 2.6.1.51
   Pyruvate + L-Serine <=> L-Alanine + Hydroxypyruvate  (cytosol)
   Genes: WP_002811598.1

SUCC transport
1. Succinate transport via ABC system (SUCCabc)
   ATP [cytosol] + H2O [cytosol] + Succinate [extracellular space] => ADP [cytosol] + H+ [cytosol] + Phosphate [cytosol] + Succinate [cytosol]
   Genes: WP_011330403.1

Phosphate and sulfur
1. Sulfite reductase  NADPH2 (SULR_1), EC 1.8.1.2
   4 H+ + 3 NADPH + Sulfite => 3 H2O + Hydrogen sulfide + 3 NADP+  (cytosol)
   Genes: WP_002809703.1 or WP_002811012.1

Cofactor and Prosthetic Group Metabolism
1. Hydrogen peroxide reductase (thioredoxin) (THIORDXi), EC 1.11.1.16
   Hydrogen peroxide + Reduced thioredoxin => 2 H2O + Oxidized thioredoxin  (cytosol)
   Genes: WP_004164030.1 and WP_004269169.1

Thiamine metabolism
1. Thiaminase (TMN), EC 3.5.99.2
   H2O + Thiamin => 4-Amino-5-hydroxymethyl-2-methylpyrimidine + 4-Methyl-5-(2-hydroxyethyl)-thiazole + H+  (cytosol)

Tryptophan metabolism
1. Tryptophan transaminase (TRPTA), EC 2.6.1.27
   2-Oxoglutarate + L-Tryptophan <=> L-Glutamate + Indolepyruvate  (cytosol)
   Genes: WP_002810719.1

UREA CYCLE
1. Urease (UREA), EC 3.5.1.5
   2 H+ + H2O + Urea => CO2 + 2 Ammonium  (cytosol)
   Genes: (WP_002812631.1 and WP_002813914.1 and WP_002814038.1) or (WP_002812631.1 and WP_002813278.1 and WP_002813294.1 and WP_002813797.1 and WP_002813914.1 and WP_002814038.1 and WP_002814063.1)